Lysine metabolism in Hydrogenovibrio marinus DSM 11271
Subsystem of EMBL GEMs Hydrogenovibrio marinus DSM 11271, a genome-scale metabolic model of Hydrogenovibrio marinus DSM 11271. It holds 6 reactions and 3 genes.
The model file names no subsystems; reactions are grouped by the subsystem or pathway that their identifiers have in BiGG, VMH, KEGG or MetaCyc, so a group may be only a fragment of its pathway.

reaction | equation | compartment | EC | gene rule | PMID
Lysine oxygenase | L-Lysine + O2 => CO2 + H+ + H2O + 5-Aminopentanamide | cytosol | 1.13.12.2 | - | -
APENTAMAH | H2O + 5-Aminopentanamide => 5-Aminopentanoate + Ammonia | cytosol | 3.5.1.30 | - | -
5-aminopentanoate:2-oxoglutarate aminotransferase | 2-Oxoglutarate + 5-Aminopentanoate <=> L-Glutamate + 5-Oxopentanoate | cytosol | 2.6.1.48 | - | -
Glutarate-semialdehyde:NAD+ oxidoreductase | H2O + NAD+ + 5-Oxopentanoate => 2 H+ + NADH + Glutarate | cytosol | 1.2.1.20 | WP_029908582.1 or WP_029912460.1 | -
Glutaryl-CoA synthetase | ATP + CoA + Glutarate => ADP + Phosphate + Glutaryl-CoA | cytosol | 6.2.1.6 | WP_029908493.1 | -
Glutaryl-CoA dehydrogenase (citosol) | FAD + H+ + Glutaryl-CoA => Crotonoyl-CoA + CO2 + FADH2 | cytosol | 1.3.99.7 | - | -

Genes: WP_029908493.1, WP_029908582.1, WP_029912460.1